A KEGG organism pathway
Organism: Methanobacterium sp. BAmetb5 (Prokaryotes > Archaea > Methanobacteriota > Methanobacterium)
Projected from a reference pathway through KEGG orthologs, so not all of it need apply to this organism.

## Reaction sequence 1 (genes listed for only part of it)
Step 1: Oxaloacetate => Phosphoenolpyruvate. Reaction R00431 or R00726 or R00341. No gene is listed for this step.
Step 2: Phosphoenolpyruvate <=> 2-Phospho-D-glycerate. 2-Phospho-D-glycerate <=> Phosphoenolpyruvate + H2O (R00658, EC 4.2.1.11). Catalysed by enolase 1/2/3: eno (CIT02_00390).
Step 3: 2-Phospho-D-glycerate <=> 3-Phospho-D-glycerate (R01518, EC 5.4.2.12). Catalysed by 2,3-bisphosphoglycerate-independent phosphoglycerate mutase: CIT02_02720, CIT02_04775.
Step 4: 3-Phospho-D-glycerate <=> 3-Phospho-D-glyceroyl phosphate. ATP + 3-Phospho-D-glycerate <=> ADP + 3-Phospho-D-glyceroyl phosphate (R01512, EC 2.7.2.3). Catalysed by phosphoglycerate kinase: pgk (CIT02_05895).
Step 5: 3-Phospho-D-glyceroyl phosphate <=> D-Glyceraldehyde 3-phosphate. D-Glyceraldehyde 3-phosphate + Orthophosphate + NAD+ <=> 3-Phospho-D-glyceroyl phosphate + NADH + H+ (R01061, EC 1.2.1.59). Catalysed by glyceraldehyde-3-phosphate dehydrogenase (NAD(P)+) (phosphorylating): CIT02_05215. Alternatively: D-Glyceraldehyde 3-phosphate + Orthophosphate + NADP+ <=> 3-Phospho-D-glyceroyl phosphate + NADPH + H+ (R01063, EC 1.2.1.59). Catalysed by glyceraldehyde-3-phosphate dehydrogenase (NAD(P)+) (phosphorylating): CIT02_05215.
Step 6: D-Glyceraldehyde 3-phosphate <=> Glycerone phosphate (R01015, EC 5.3.1.1). Catalysed by triosephosphate isomerase (TIM): tpiA (CIT02_05900).
Step 7: Glycerone phosphate + D-Glyceraldehyde 3-phosphate <=> D-Fructose 1,6-bisphosphate. D-Fructose 1,6-bisphosphate <=> Glycerone phosphate + D-Glyceraldehyde 3-phosphate (R01068, EC 4.1.2.13). Catalysed by fructose 1,6-bisphosphate aldolase/phosphatase: CIT02_10970; fructose-bisphosphate aldolase / 2-amino-3,7-dideoxy-D-threo-hept-6-ulosonate synthase: CIT02_02135.
Step 8: D-Fructose 1,6-bisphosphate => D-Fructose 6-phosphate. D-Fructose 1,6-bisphosphate + H2O <=> D-Fructose 6-phosphate + Orthophosphate (R00762, EC 3.1.3.11). Catalysed by fructose 1,6-bisphosphate aldolase/phosphatase: CIT02_10970.

## Further reactions
* Pyruvate <=> Acetyl-CoA. 2 Reduced ferredoxin + Acetyl-CoA + CO2 + 2 H+ <=> 2 Oxidized ferredoxin + Pyruvate + CoA (R01196, EC 1.2.7.1, 1.2.7.11). Catalysed by pyruvate ferredoxin oxidoreductase alpha subunit: porA (CIT02_10260); pyruvate ferredoxin oxidoreductase beta subunit: CIT02_10255; pyruvate ferredoxin oxidoreductase delta subunit: CIT02_10265; pyruvate ferredoxin oxidoreductase gamma subunit: CIT02_10270; 2-oxoglutarate/2-oxoacid ferredoxin oxidoreductase subunit alpha: CIT02_05940, CIT02_06135; 2-oxoglutarate/2-oxoacid ferredoxin oxidoreductase subunit beta: CIT02_05935, CIT02_06130.
* Enzyme N6-(dihydrolipoyl)lysine <=> Enzyme N6-(lipoyl)lysine. Enzyme N6-(dihydrolipoyl)lysine + NAD+ <=> Enzyme N6-(lipoyl)lysine + NADH + H+ (R07618, EC 1.8.1.4). Catalysed by dihydrolipoyl dehydrogenase: CIT02_05525.
* Pyruvate <=> Phosphoenolpyruvate. ATP + Pyruvate + H2O <=> AMP + Phosphoenolpyruvate + Orthophosphate (R00199, EC 2.7.9.2). Catalysed by pyruvate, water dikinase: CIT02_03350, CIT02_09645.
* Acetyl-CoA => Acetate. ATP + Acetate + CoA <=> ADP + Acetyl-CoA + Orthophosphate (R00229, EC 6.2.1.13). Catalysed by acetate---CoA ligase (ADP-forming): CIT02_00050.
* Acetate => Acetyl-CoA. ATP + Acetate + CoA <=> AMP + Diphosphate + Acetyl-CoA (R00235, EC 6.2.1.1). Catalysed by acetyl-CoA synthetase: acs (CIT02_02055), CIT02_06155, acs (CIT02_07285), acs (CIT02_10685).
* D-Glucose 1-phosphate <=> alpha-D-Glucose 6-phosphate (R00959, EC 5.4.2.2). Catalysed by phosphomannomutase / phosphoglucomutase: glmM (CIT02_06180).

## Compounds on the reference map, across all species
Pyruvate; Acetyl-CoA; D-Glucose; Acetate; Oxaloacetate; Thiamin diphosphate; Phosphoenolpyruvate; Acetaldehyde; D-Fructose 6-phosphate; D-Glucose 1-phosphate; Glycerone phosphate; D-Glyceraldehyde 3-phosphate; (S)-Lactate; 3-Phospho-D-glycerate; beta-D-Glucose; 3-Phospho-D-glyceroyl phosphate; alpha-D-Glucose; D-Fructose 1,6-bisphosphate; Ethanol; 2-Phospho-D-glycerate; alpha-D-Glucose 6-phosphate; 2,3-Bisphospho-D-glycerate; beta-D-Glucose 6-phosphate; Salicin; 2-(alpha-Hydroxyethyl)thiamine diphosphate; Arbutin; Arbutin 6-phosphate; Salicin 6-phosphate; Enzyme N6-(lipoyl)lysine; Enzyme N6-(dihydrolipoyl)lysine; [Dihydrolipoyllysine-residue acetyltransferase] S-acetyldihydrolipoyllysine

This pathway is Glycolysis / Gluconeogenesis - Methanobacterium sp. BAmetb5.
KEGG pathway meto00010
Class: Metabolism > Carbohydrate metabolism

Glycolysis is the process of converting glucose into pyruvate and generating small amounts of ATP (energy) and NADH (reducing power). It is a central pathway that produces important precursor metabolites: six-carbon compounds of glucose-6P and fructose-6P and three-carbon compounds of glycerone-P, glyceraldehyde-3P, glycerate-3P, phosphoenolpyruvate, and pyruvate. Acetyl-CoA, another important precursor metabolite, is produced by oxidative decarboxylation of pyruvate. When the enzyme genes of this pathway are examined in completely sequenced genomes, the reaction steps of three-carbon compounds from glycerone-P to pyruvate form a conserved core module, which is found in almost all organisms and which sometimes contains operon structures in bacterial genomes. Gluconeogenesis is a synthesis pathway of glucose from noncarbohydrate precursors. It is essentially a reversal of glycolysis with minor variations of alternative paths.

## Modules complete in this genome
* Pyruvate oxidation, pyruvate => acetyl-CoA (M00307)

## Related pathways
* Citrate cycle (TCA cycle); Pentose phosphate pathway; Starch and sucrose metabolism; Pyruvate metabolism; Propanoate metabolism; Carbon fixation by Calvin cycle
